A KEGG organism pathway
Organism: Naegleria gruberi (Eukaryotes > Protists > Heterolobosea > Tetramitia)
Genes are placed on KEGG's reference pathway by orthology. The organism may not use every step.

Reaction sequence 1 (genes listed for only part of it)
(1) Acetyl-CoA <=> Acetoacetyl-CoA. 2 Acetyl-CoA <=> CoA + Acetoacetyl-CoA (R00238, EC 2.3.1.9). Catalysed by acetyl-CoA C-acetyltransferase: NAEGRDRAFT_60411, NAEGRDRAFT_61951.
(2) Acetoacetyl-CoA + Acetyl-CoA => (S)-3-Hydroxy-3-methylglutaryl-CoA. (S)-3-Hydroxy-3-methylglutaryl-CoA + CoA <=> Acetyl-CoA + H2O + Acetoacetyl-CoA (R01978, EC 2.3.3.10). Catalysed by hydroxymethylglutaryl-CoA synthase: NAEGRDRAFT_77778.
(3) (S)-3-Hydroxy-3-methylglutaryl-CoA => Acetoacetate + Acetyl-CoA. (S)-3-Hydroxy-3-methylglutaryl-CoA <=> Acetyl-CoA + Acetoacetate (R01360, EC 4.1.3.4). Catalysed by hydroxymethylglutaryl-CoA lyase: NAEGRDRAFT_80885.
(4) Acetoacetate <=> (R)-3-Hydroxybutanoate. Reaction R01361. No gene is listed for this step.
(5) From the product of step 3: Acetoacetate => Acetone. Reaction R01366. No gene is listed for this step.

Further reactions
  4-Aminobutanoate <=> Succinate semialdehyde. 4-Aminobutanoate + 2-Oxoglutarate <=> Succinate semialdehyde + L-Glutamate (R01648, EC 2.6.1.19). Catalysed by 4-aminobutyrate aminotransferase / (S)-3-amino-2-methylpropionate transaminase: NAEGRDRAFT_37208.
  Acetoacetate <=> Acetoacetyl-CoA. Succinyl-CoA + Acetoacetate <=> Succinate + Acetoacetyl-CoA (R00410, EC 2.8.3.5). Catalysed by 3-oxoacid CoA-transferase: NAEGRDRAFT_78694.
  (S)-3-Hydroxybutanoyl-CoA <=> Acetoacetyl-CoA. (S)-3-Hydroxybutanoyl-CoA + NADP+ <=> Acetoacetyl-CoA + NADPH + H+ (R01976, EC 1.1.1.157). Catalysed by 3-hydroxybutyryl-CoA dehydrogenase: NAEGRDRAFT_38363.

Name of this pathway: Butanoate metabolism - Naegleria gruberi
KEGG pathway ngr00650
Class: Metabolism > Carbohydrate metabolism
